Cellular respiration > pyruvate oxidation
Avicennia marina, MapMan bin assignment (PLAZA 5.0)

Identifier: 2.2
Parent bin: Cellular respiration
Child terms with annotated genes: Cellular respiration > pyruvate oxidation > mitochondrial pyruvate dehydrogenase complex (10)

Cellular respiration > pyruvate oxidation > mitochondrial pyruvate dehydrogenase complex (10):
- MSTRG.13389
- MSTRG.21742
- MSTRG.21750
- MSTRG.22564
- MSTRG.22888
- MSTRG.27515
- MSTRG.646
- MSTRG.7852
- MSTRG.8036
- MSTRG.9343
